# Nutrient uptake > metal homeostasis > copper > regulation > bHLH-Ib-class iron/copper homeostasis regulator

Organism: Fragaria vesca
Source: MapMan bin assignment (PLAZA 5.0)

Genes assigned to this bin (2):
- FvH4_2g11650
- FvH4_7g03950

Identifier: 25.4.3.1.3
Parent bin: Nutrient uptake > metal homeostasis > copper > regulation
